One subsystem of EMBL GEMs Paraburkholderia rhizoxinica HKI 454, a genome-scale metabolic model of Paraburkholderia rhizoxinica HKI 454: 19 reactions and 8 genes.
The model file names no subsystems; reactions are grouped by the subsystem or pathway that their identifiers have in BiGG, VMH, KEGG or MetaCyc, so a group may be only a fragment of its pathway.

- Acetaldehyde [extracellular space] ⇌ Acetaldehyde [cytosol]. Acetaldehyde reversible transport, spontaneous (no gene).
- L-Alanine [extracellular space] + H+ [extracellular space] ⇌ L-Alanine [cytosol] + H+ [cytosol]. L alanine reversible transport via proton symport, encoded by WP_013429057.1.
- L-Arginine [extracellular space] + H+ [extracellular space] → L-Arginine [cytosol] + H+ [cytosol]. L arganine reversible transport via proton symport, encoded by WP_041753310.1.
- Choline [extracellular space] + H+ [extracellular space] ⇌ Choline [cytosol] + H+ [cytosol]. Choline transport via proton symport, no gene assigned.
- Citrate [extracellular space] + H+ [extracellular space] → Citrate [cytosol] + H+ [cytosol]. Citrate reversible transport via symport, encoded by WP_013436778.1.
- CO2 [extracellular space] ⇌ CO2 [cytosol]. CO2 transporter via diffusion, spontaneous (no gene).
- D-Glucose [extracellular space] + H+ [extracellular space] → D-Glucose [cytosol] + H+ [cytosol]. D-glucose transport in via proton symport, encoded by WP_013433834.1.
- Guanine [extracellular space] + H+ [extracellular space] → Guanine [cytosol] + H+ [cytosol]. Guanine reversible transport via proton symport, encoded by WP_013434434.1.
- H2O [extracellular space] ⇌ H2O [cytosol]. H2O transport via diffusion, spontaneous (no gene).
- Hydrogen sulfide [extracellular space] ⇌ Hydrogen sulfide [cytosol]. H2St, spontaneous (no gene).
- H+ [extracellular space] + Hypoxanthine [extracellular space] → H+ [cytosol] + Hypoxanthine [cytosol]. Hypoxanthine reversible transport via proton symport, encoded by WP_013434434.1.
- H+ [extracellular space] + Indole [extracellular space] ⇌ H+ [cytosol] + Indole [cytosol]. Indole transport via proton symport, reversible, no gene assigned.
- Ammonium [extracellular space] ⇌ Ammonium [cytosol]. Ammonia reversible transport, spontaneous (no gene).
- O2 [extracellular space] ⇌ O2 [cytosol]. O2 transport  diffusion, spontaneous (no gene).
- H+ [extracellular space] + Phosphate [extracellular space] ⇌ H+ [cytosol] + Phosphate [cytosol]. Phosphate reversible transport via symport, encoded by WP_013435144.1.
- H+ [extracellular space] + L-Proline [extracellular space] ⇌ H+ [cytosol] + L-Proline [cytosol]. L proline reversible transport via proton symport, encoded by WP_041753120.1.
- Ornithine [cytosol] + Putrescine [extracellular space] ⇌ Putrescine [cytosol] + Ornithine [extracellular space]. Putrescine/ornithine antiporter, encoded by WP_041753310.1.
- Pyridoxine [extracellular space] ⇌ Pyridoxine [cytosol]. Pyridoxine transport via diffusion, no gene assigned.
- Spermidine [cytosol] + H+ [extracellular space] → H+ [cytosol] + Spermidine [extracellular space]. Spermidine transport out via proton antiport, encoded by WP_083813521.1.

Subsystem: Transport, extracellular